Organism: Calotropis gigantea
Source: CgiganteaCyc enzyme list, placed on PMN pathways by enzyme name (computationally predicted pathway/genome database)

Steps:
1. ATP + L-methionine + H2O => S-adenosyl-L-methionine + phosphate + diphosphate (EC 2.5.1.6)
   enzyme: methionine adenosyltransferase, encoded by CAL_G011747, CAL_G011328, CAL_G014623, CAL_G012518, CAL_G017406, CAL_G012519, CAL_G000099
2. S-adenosyl-L-methionine => 3 H+ + L-nicotianamine + 3 S-methyl-5'-thioadenosine (EC 2.5.1.43)
   enzyme: nicotianamine synthase, encoded by CAL_G011801
3. L-nicotianamine + 2-oxoglutarate <=> L-glutamate + 3''-deamino-3''-oxonicotianamine (EC 2.6.1.80)
   no enzyme is linked to this step in the database
4. 3''-deamino-3''-oxonicotianamine + NAD(P)H + H+ => 2'-deoxymugineate + NAD(P)+ (EC 1.1.1.285)
   no enzyme is linked to this step in the database

Genes (8): CAL_G011747, CAL_G011328, CAL_G014623, CAL_G012518, CAL_G017406, CAL_G012519, CAL_G000099, CAL_G011801

Pathway name: 2'-deoxymugineic acid phytosiderophore biosynthesis

Identifier: PWY-5912
Synonyms: DMA biosynthesis; Fe acquisition; iron acquisition; strategy II Fe-acquisition
Pathway class: Siderophore and Metallophore Biosynthesis
Linked pathways: 2'-deoxymugineate -> iron reduction and absorption -> Fe(III)-phytosiderophore transport -> hydroxylated mugineic acid phytosiderophore biosynthesis
Expected taxonomic range: Poaceae
Expected taxonomic range: Poaceae
References: PMID 16926158, 18034312, 15781441, 17951455, 11346963

Summary (from the reference record of this pathway):
Higher plants display different mechanisms of iron absorption the dicots and non-grass monocots extrude both protons and reducing substances from the roots and increase ferric reductases activity in the root plasma membrane in response to Fe deficiency referred to as Strategy I or iron reduction and absorption. The graminaceous monocots or Strategy II plants solubilize Fe by secreting phytosiderophores or mugineate's as seen in Fe(III)-phytosiderophore transport. The uptake is said to be facilitated by a putative transporter for the phytosiderophore-ferric Fe(III)-PS complex without a reduction process. The secreted mugineate's solubilize Fe3+ in the rhizosphere and is reabsorbed as Fe(III)-MA complex into the root plasma membrane [PMID 15781441]. Among the grasses rice is the least efficient in Fe uptake and is prone to Fe deficiency. A mutant isolated with a defective nicotianamine transferase 1 NAAT enzyme exhibited higher Fe accumulation, it is shown that the interruption of MA biosynthesis increases the plant's potential to trigger latent Fe-accumulation systems in rice [PMID 17951455]. NAS and NAATactivities have to increase for a corresponding increase in the secretion of MA's in Fe-deficient plants. Metabolic engineering of these enzymes in Fe-deficient crops is a desired goal in agricultural biotechnology. Hordeum vulgare is resistant to Fe deficiency and most of the genes and corresponding enzymes of mugineate biosynthetic pathway have been isolated and characterized [PMID 11346963]. All these enzymes are expressed in roots of Fe-deficient plants.
